One subsystem of AGORA2 Eggerthella lenta CC86D54, a genome-scale metabolic model of Eggerthella lenta CC86D54, version 2.01: 5 reactions and 6 genes.

- Dimethylallyl diphosphate + Isopentenyl diphosphate → Geranyl diphosphate + Diphosphate in the cytosol. Dimethylallyltranstransferase (EC 2.5.1.1), no gene assigned. Rhea 22411; KEGG R01658; MetaNetX MNXR97512.
- Geranyl diphosphate + Isopentenyl diphosphate → Farnesyl diphosphate + Diphosphate in the cytosol. Geranyltranstransferase (EC 2.5.1.10), no gene assigned. Rhea 19364; KEGG R02003; MetaNetX MNXR99634.
- 2 Farnesyl diphosphate → Dehydrosqualene + 2 Diphosphate in the cytosol. farnesyl-diphosphate:farnesyl-diphosphate farnesyltransferase (4,4-diapophytoene forming), encoded by Eggerthella_lenta_CC86D54.CDS.1403_CDS or Eggerthella_lenta_CC86D54.CDS.1403. MetaNetX MNXR67183.
- Farnesyl diphosphate + Isopentenyl diphosphate → 2-trans,6-trans,10-trans-geranylgeranyl diphosphate(3-) + Diphosphate in the cytosol. Farnesyltranstransferase (EC 2.5.1.29), encoded by Eggerthella_lenta_CC86D54.CDS.256_CDS or Eggerthella_lenta_CC86D54.CDS.256. MetaNetX MNXR55435.
- Farnesyl diphosphate + Isopentenyl diphosphate → Diphosphate + trans,trans,cis-Geranylgeranyl diphosphate in the cytosol. Farnesyltranstransferase (Trans, Trans, Cis-Geranylgeranyl Diphosphate-Generating) (EC 2.5.1.-), encoded by Eggerthella_lenta_CC86D54.CDS.2763_CDS or Eggerthella_lenta_CC86D54.CDS.2763. MetaNetX MNXR99666.

Genes: Eggerthella_lenta_CC86D54.CDS.1403_CDS, Eggerthella_lenta_CC86D54.CDS.1403, Eggerthella_lenta_CC86D54.CDS.256_CDS, Eggerthella_lenta_CC86D54.CDS.256, Eggerthella_lenta_CC86D54.CDS.2763_CDS, Eggerthella_lenta_CC86D54.CDS.2763

Subsystem: Cholesterol metabolism